Organism: Marinobacter confluentis. Proteins placed by automatic annotation (unreviewed entries).

Member: gamma-glutamyltransferase (EC 2.3.2.2); glutathione gamma-glutamate hydrolase (EC 3.4.19.13). Genes: ggt (E5Q11_05170, A0A4Z1C3U3)
  an N-terminal (5-L-glutamyl)-[peptide] + an alpha-amino acid = 5-L-glutamyl amino acid + an N-terminal L-alpha-aminoacyl-[peptide] [RHEA:23904]
  an S-substituted glutathione + H2O = an S-substituted L-cysteinylglycine + L-glutamate [RHEA:59468]
  glutathione + H2O = L-cysteinylglycine + L-glutamate [RHEA:28807]

Pathway: glutathione metabolism (sulfur metabolism) in Marinobacter confluentis.
